Inositol phosphate metabolism - Aquella oligotrophica
KEGG pathway nba00562
Organism: Aquella oligotrophica (Prokaryotes > Bacteria > Betaproteobacteria > Aquella)
Genes are placed on KEGG's reference pathway by orthology. The organism may not use every step.
Class: Metabolism > Carbohydrate metabolism

Reactions:
- 1D-myo-Inositol 3-phosphate => myo-Inositol. 1D-myo-Inositol 3-phosphate + H2O <=> myo-Inositol + Orthophosphate (R01187, EC 3.1.3.25). Catalysed by myo-inositol-1(or 4)-monophosphatase: CUN60_11405.
- Inositol 1-phosphate => myo-Inositol. Inositol 1-phosphate + H2O <=> myo-Inositol + Orthophosphate (R01185, EC 3.1.3.25). Catalysed by myo-inositol-1(or 4)-monophosphatase: CUN60_11405.
- Glycerone phosphate => D-Glyceraldehyde 3-phosphate. D-Glyceraldehyde 3-phosphate <=> Glycerone phosphate (R01015, EC 5.3.1.1). Catalysed by triosephosphate isomerase (TIM): tpiA (CUN60_03370).
- myo-Inositol 4-phosphate => myo-Inositol. myo-Inositol 4-phosphate + H2O <=> myo-Inositol + Orthophosphate (R01186, EC 3.1.3.25). Catalysed by myo-inositol-1(or 4)-monophosphatase: CUN60_11405.
